MapMan bin: Protein translocation > endoplasmic reticulum > co-translational insertion system > accessory component Sec63
Species: Eragrostis curvula
Database: MapMan bin assignment (PLAZA 5.0)
Identifier: 23.3.1.5
Parent bin: Protein translocation > endoplasmic reticulum > co-translational insertion system

Genes assigned to this bin (2):
- EJB05_50991
- EJB05_51004
